A KEGG organism pathway
Organism: Numenius arquata (Eurasian curlew) (Eukaryotes > Animals > Birds > other Neoaves)
Genes are placed on KEGG's reference pathway by orthology. The organism may not use every step.
Only part of this genome's gene assignments is listed here.

Reaction sequence 1 (genes listed for only part of it)
1) [Protein]-L-serine + UDP-N-acetyl-D-galactosamine => Tn antigen. Reaction R05907.
2) Tn antigen => Thomsen-Friedenreich antigen. UDP-D-galactose + Tn antigen <=> UDP + Thomsen-Friedenreich antigen (R05908, EC 2.4.1.122). Catalysed by glycoprotein-N-acetylgalactosamine 3-beta-galactosyltransferase: C1GALT1 (141466821).
3) Thomsen-Friedenreich antigen => (Gal)1 (GalNAc)1 (GlcNAc)1 (Ser/Thr)1. UDP-N-acetyl-D-glucosamine + Thomsen-Friedenreich antigen <=> UDP + G00025 (R05912, EC 2.4.1.102). Catalysed by beta-1,3-galactosyl-O-glycosyl-glycoprotein beta-1,6-N-acetylglucosaminyltransferase: GCNT1 (141477371); N-acetylglucosaminyltransferase 3, mucin type: GCNT3 (141470242); beta-1,6-N-acetylglucosaminyltransferase 4: GCNT4 (141477473).
4) From the product of step 1: Tn antigen => (GalNAc)1 (GlcNAc)1 (Ser/Thr)1. Reaction R05909.
5) (GalNAc)1 (GlcNAc)1 (Ser/Thr)1 => (GalNAc)1 (GlcNAc)2 (Ser/Thr)1. UDP-N-acetyl-D-glucosamine + G00028 <=> UDP + G00029 (R05915, EC 2.4.1.148). Catalysed by N-acetylglucosaminyltransferase 3, mucin type: GCNT3.
6) From the product of step 1: Tn antigen => (GalNAc)1 (GlcNAc)1 (Ser/Thr)1. UDP-N-acetyl-D-glucosamine + Tn antigen <=> UDP + G00031 (R05910, EC 2.4.1.102). Catalysed by beta-1,3-galactosyl-O-glycosyl-glycoprotein beta-1,6-N-acetylglucosaminyltransferase: GCNT1.

Further reactions
* Thomsen-Friedenreich antigen => Sialyl T antigen. CMP-N-acetylneuraminate + Thomsen-Friedenreich antigen <=> CMP + Sialyl T antigen (R05913, EC 2.4.3.4). Catalysed by beta-galactoside alpha-2,3-sialyltransferase (sialyltransferase 4A): ST3GAL1 (141463055); beta-galactoside alpha-2,3-sialyltransferase (sialyltransferase 4B): ST3GAL2 (141467601).
* (GalNAc)1 (GlcNAc)1 (Ser/Thr)1 => (Gal)1 (GalNAc)1 (GlcNAc)1 (Ser/Thr)1. UDP-D-galactose + G00031 <=> UDP + G00032 (R07628, EC 2.4.1.-). Catalysed by beta-1,4-galactosyltransferase 5: B4GALT5 (141470915).

This pathway is Mucin type O-glycan biosynthesis - Numenius arquata (Eurasian curlew).
KEGG pathway narq00512
Class: Metabolism > Glycan biosynthesis and metabolism
